Organism: Lupinus albus
Source: MapMan bin assignment (PLAZA 5.0)

Subgroup 1 (2):
Lalb_Chr08g0240201, Lalb_Chr11g0066911

Subgroup 2 (2):
Lalb_Chr21g0318691, Lalb_Chr02g0159331

Subgroup 3 (3):
Lalb_Chr12g0196091, Lalb_Chr15g0087621, Lalb_Chr12g0196081

Subgroup 4 (1):
Lalb_Chr13g0291431

Granule-bound (amylose) (4):
Lalb_Chr02g0149541 Lalb_Chr04g0254151 Lalb_Chr06g0168591 Lalb_Chr17g0343041

Amylose regulatory scaffold protein (1):
Lalb_Chr18g0053401

MapMan bin: Carbohydrate metabolism > starch metabolism > biosynthesis > starch synthase activities
Identifier: 3.2.2.4
Parent bin: Carbohydrate metabolism > starch metabolism > biosynthesis
Child terms with annotated genes: Carbohydrate metabolism > starch metabolism > biosynthesis > starch synthase activities > starch synthase (SSI) (2); Carbohydrate metabolism > starch metabolism > biosynthesis > starch synthase activities > starch synthase (SSII) (2); Carbohydrate metabolism > starch metabolism > biosynthesis > starch synthase activities > starch synthase (SSIII) (3); Carbohydrate metabolism > starch metabolism > biosynthesis > starch synthase activities > starch synthase (SSIV) (1); Carbohydrate metabolism > starch metabolism > biosynthesis > starch synthase activities > granule-bound starch (amylose) synthase (4); Carbohydrate metabolism > starch metabolism > biosynthesis > starch synthase activities > amylose biosynthesis regulatory scaffold protein (1)
